Glycerolipid metabolism - Microbacterium lemovicicum
KEGG pathway mlv00561
Organism: Microbacterium lemovicicum (Prokaryotes > Bacteria > Actinomycetota > Microbacterium)
Derived from the reference map by orthology, which does not show that the pathway is active here.
Class: Metabolism > Lipid metabolism

[Reactions]
- D-Glyceraldehyde <=> D-Glycerate. D-Glyceraldehyde + NAD+ + H2O <=> D-Glycerate + NADH + H+ (R01752, EC 1.2.1.3). Catalysed by aldehyde dehydrogenase (NAD+): aldA (CVS47_00999).
- D-Glycerate => 2-Phospho-D-glycerate. D-Glycerate + ATP <=> 2-Phospho-D-glycerate + ADP (R08572, EC 2.7.1.165). Catalysed by glycerate 2-kinase: garK (CVS47_02859).
- Glycerol <=> D-Glyceraldehyde. Glycerol + NADP+ <=> D-Glyceraldehyde + NADPH + H+ (R01041, EC 1.1.1.2). Catalysed by alcohol dehydrogenase (NADP+): adhc1 (CVS47_02858).
